beta-Alanine metabolism - Rhizobium etli bv. mimosae Mim1
KEGG pathway rel00410
Organism: Rhizobium etli bv. mimosae Mim1 (Prokaryotes > Bacteria > Alphaproteobacteria > Rhizobium)
Genes are placed on KEGG's reference pathway by orthology. The organism may not use every step.
Class: Metabolism > Metabolism of other amino acids

## Pyrimidine degradation, uracil => beta-alanine, thymine => 3-aminoisobutanoate (module M00046, complete in this genome)
(1) Uracil <=> 5,6-Dihydrouracil. 5,6-Dihydrouracil + NAD+ <=> Uracil + NADH + H+ (R00977, EC 1.3.1.1). Catalysed by dihydropyrimidine dehydrogenase (NAD+) subunit PreT: preT (REMIM1_CH03338); dihydropyrimidine dehydrogenase (NAD+) subunit PreA: preA (REMIM1_CH03339).
(2) 5,6-Dihydrouracil <=> 3-Ureidopropionate. 5,6-Dihydrouracil + H2O <=> 3-Ureidopropionate (R02269, EC 3.5.2.2). Catalysed by dihydropyrimidinase: dht (REMIM1_CH03352).
(3) 3-Ureidopropionate <=> beta-Alanine. 3-Ureidopropionate + H2O <=> beta-Alanine + CO2 + Ammonia (R00905, EC 3.5.1.6). Catalysed by beta-ureidopropionase / N-carbamoyl-L-amino-acid hydrolase: REMIM1_CH00356, amaB-3 (REMIM1_PE00417), amaB-2 (REMIM1_PC00057), amaB-1 (REMIM1_CH03351).
(4) New starting compound: Thymine => (R)-5,6-Dihydrothymine. (R)-5,6-Dihydrothymine + NAD+ <=> Thymine + NADH + H+ (R11026, EC 1.3.1.1). Catalysed by dihydropyrimidine dehydrogenase (NAD+) subunit PreT: preT; dihydropyrimidine dehydrogenase (NAD+) subunit PreA: preA.
(5) (R)-5,6-Dihydrothymine => (R)-3-Ureidoisobutyrate. (R)-5,6-Dihydrothymine + H2O <=> (R)-3-Ureidoisobutyrate (R03055, EC 3.5.2.2). Catalysed by dihydropyrimidinase: dht.
(6) (R)-3-Ureidoisobutyrate => (R)-3-Amino-2-methylpropanoate. (R)-3-Ureidoisobutyrate + H2O <=> (R)-3-Amino-2-methylpropanoate + CO2 + Ammonia (R04666, EC 3.5.1.6). Catalysed by beta-ureidopropionase / N-carbamoyl-L-amino-acid hydrolase: REMIM1_CH00356, amaB-3, amaB-2, amaB-1.

## Further reactions
Propanoyl-CoA <=> Propenoyl-CoA. Electron-transferring flavoprotein + Propanoyl-CoA <=> Reduced electron-transferring flavoprotein + Propenoyl-CoA (R04432, EC 1.3.8.1). Catalysed by butyryl-CoA dehydrogenase: REMIM1_PB00070.
Propenoyl-CoA <=> 3-Hydroxypropionyl-CoA. 3-Hydroxypropionyl-CoA <=> Propenoyl-CoA + H2O (R03045, EC 4.2.1.17). Catalysed by enoyl-CoA hydratase: fadB (REMIM1_CH00362); 3-hydroxyacyl-CoA dehydrogenase / enoyl-CoA hydratase / 3-hydroxybutyryl-CoA epimerase: fadJ (REMIM1_CH00569).
3-Oxopropanoate => Acetyl-CoA. 3-Oxopropanoate + CoA + NAD+ <=> Acetyl-CoA + CO2 + NADH + H+ (R00705, EC 1.2.1.18, 1.2.1.27). Catalysed by malonate-semialdehyde dehydrogenase (acetylating) / methylmalonate-semialdehyde dehydrogenase: iolA (REMIM1_CH00746).
3-Oxopropanoate => Acetyl-CoA. 3-Oxopropanoate + CoA + NADP+ <=> Acetyl-CoA + CO2 + NADPH + H+ (R00706, EC 1.2.1.18). Catalysed by malonate-semialdehyde dehydrogenase (acetylating) / methylmalonate-semialdehyde dehydrogenase: iolA.
3-Oxopropanoate <=> beta-Alanine. L-Alanine + 3-Oxopropanoate <=> Pyruvate + beta-Alanine (R00907, EC 2.6.1.18). Catalysed by beta-alanine--pyruvate transaminase: REMIM1_PF00443, REMIM1_CH03139.
beta-Alanine <=> 3-Oxopropanoate. beta-Alanine + 2-Oxoglutarate <=> 3-Oxopropanoate + L-Glutamate (R00908, EC 2.6.1.19). Catalysed by 4-aminobutyrate aminotransferase: gabT-1 (REMIM1_CH00096), gabT-2 (REMIM1_PE00446).
beta-Alanine => Pantothenate. ATP + (R)-Pantoate + beta-Alanine <=> AMP + Diphosphate + Pantothenate (R02473, EC 6.3.2.1). Catalysed by pantoate--beta-alanine ligase: panC (REMIM1_PF00001).
L-Aspartate => beta-Alanine. L-Aspartate <=> beta-Alanine + CO2 (R00489, EC 4.1.1.11). Catalysed by aspartate 1-decarboxylase: panD (REMIM1_PC00203), REMIM1_PE00113.
Malonyl-CoA => Acetyl-CoA. Malonyl-CoA <=> Acetyl-CoA + CO2 (R00233, EC 4.1.1.9). Catalysed by malonyl-CoA decarboxylase: REMIM1_CH00935.
3-Aminopropanal => beta-Alanine. 3-Aminopropanal + NAD+ + H2O <=> beta-Alanine + NADH + H+ (R00904, EC 1.2.1.3). Catalysed by aldehyde dehydrogenase (NAD+): REMIM1_PE00458, REMIM1_PE00488, REMIM1_PF00575, REMIM1_PF00553.
4-Aminobutyraldehyde => 4-Aminobutanoate. 4-Aminobutyraldehyde + NAD+ + H2O <=> 4-Aminobutanoate + NADH + H+ (R02549, EC 1.2.1.19, 1.2.1.3). Catalysed by aldehyde dehydrogenase (NAD+): REMIM1_PE00458, REMIM1_PE00488, REMIM1_PF00575, REMIM1_PF00553; aminobutyraldehyde dehydrogenase: prr (REMIM1_CH03741).

## Modules complete in this genome
Pyrimidine degradation, uracil => beta-alanine, thymine => 3-aminoisobutanoate (M00046)
